Organism: Daphnia magna. Proteins placed by automatic annotation (unreviewed entries).

Other members. Genes: APZ42_015155 (A0A0N8DA50), APZ42_019418 (A0A164Y5K3), APZ42_016755 (A0A165A5B7)

Pathway: protein sumoylation (protein modification) in Daphnia magna.
